# Fanconi anemia pathway - Natrinema versiforme
KEGG pathway nvr03460
Organism: Natrinema versiforme (Prokaryotes > Archaea > Methanobacteriota > Natrinema)
Projected from a reference pathway through KEGG orthologs, so not all of it need apply to this organism.
Class: Genetic Information Processing > Replication and repair

The Fanconi anemia pathway is required for the efficient repair of damaged DNA, especially interstrand cross-links (ICLs). DNA ICL is directly recognized by FANCM and associated proteins, that recruit the FA core complex. The FA core complex monoubiquitinates FANCD2 and FANCI. The monoubiquitinated FANCD2/FANCI becomes an active form and interacts with a series of DNA repair proteins and facilitates downstream repair pathways. Fanconi anemia is caused by mutations in one of at least 13 FA genes and is characterized by congenital growth abnormalities, bone marrow failure and cancer predisposition.

Genes:
* FEJ81_16740: single-stranded DNA binding protein [K07466]
* FEJ81_05600: DNA-binding protein [K10848; EC 3.1.-.-]
